Protein homeostasis > proteolysis > metallopeptidase activities > M48 families > zinc metalloprotease (PGM48)
Lolium perenne, MapMan bin assignment (PLAZA 5.0)

Identifier: 19.4.5.5.1
Parent bin: Protein homeostasis > proteolysis > metallopeptidase activities > M48 families

Genes assigned to this bin (1):
- V3.Lp_chr3_0G7540
